External stimuli response > gravity > sensing and signalling > ubiquitin protein ligase (SGR9)
Secale cereale, MapMan bin assignment (PLAZA 5.0)

Identifier: 26.3.1.1
Parent bin: External stimuli response > gravity > sensing and signalling

Genes assigned to this bin (1):
- GWHGASIY003373
